Organism: Candidatus Riesia pediculicola USDA. Proteins placed by automatic annotation (unreviewed entries).

Sub-pathway: L-serine from 3-phospho-D-glycerate
Step 2 of 3: phosphoserine transaminase (EC 2.6.1.52). Genes: serC (RIEPE_0192, D4G800)
  O-phospho-L-serine + 2-oxoglutarate = 3-phosphooxypyruvate + L-glutamate [RHEA:14329]
  4-(phosphooxy)-L-threonine + 2-oxoglutarate = (R)-3-hydroxy-2-oxo-4-phosphooxybutanoate + L-glutamate [RHEA:16573]

Pathway: L-serine biosynthesis (amino-acid biosynthesis) in Candidatus Riesia pediculicola USDA.
